# Lysine degradation - Escherichia sp. E4742
KEGG pathway esz00310
Organism: Escherichia sp. E4742 (Prokaryotes > Bacteria > Enterobacteria > Escherichia)
Projected from a reference pathway through KEGG orthologs, so not all of it need apply to this organism.
Class: Metabolism > Amino acid metabolism

Lysine degradation, bacteria, L-lysine => succinate (module M00956, complete in this genome):
1) L-Lysine => Cadaverine. L-Lysine <=> Cadaverine + CO2 (R00462, EC 4.1.1.18). Catalysed by lysine decarboxylase: FEM44_12485.
2) Cadaverine => 5-Aminopentanal. Cadaverine + 2-Oxoglutarate <=> 5-Aminopentanal + L-Glutamate (R12214, EC 2.6.1.82). Catalysed by putrescine aminotransferase: ygjG (FEM44_06420).
3) 5-Aminopentanal => 5-Aminopentanoate. 5-Aminopentanal + NAD+ + H2O <=> 5-Aminopentanoate + NADH + H+ (R12215, EC 1.2.1.19). Catalysed by aminobutyraldehyde dehydrogenase: patD (FEM44_22310).
4) 5-Aminopentanoate <=> 5-Oxopentanoate. 5-Aminopentanoate + 2-Oxoglutarate <=> 5-Oxopentanoate + L-Glutamate (R02274, EC 2.6.1.48). Catalysed by 4-aminobutyrate aminotransferase / (S)-3-amino-2-methylpropionate transaminase / 5-aminovalerate transaminase: gabT (FEM44_03130).
5) 5-Oxopentanoate <=> Glutarate. 5-Oxopentanoate + NAD+ + H2O <=> Glutarate + NADH + H+ (R02401, EC 1.2.1.20). Catalysed by succinate-semialdehyde dehydrogenase / glutarate-semialdehyde dehydrogenase: gabD (FEM44_03125).
6) Glutarate + 2-Oxoglutarate => (S)-2-Hydroxyglutarate + Succinate. Glutarate + 2-Oxoglutarate + Oxygen <=> (S)-2-Hydroxyglutarate + Succinate + CO2 (R12216, EC 1.14.11.64). Catalysed by glutarate dioxygenase: csiD (FEM44_03115).
7) (S)-2-Hydroxyglutarate => 2-Oxoglutarate. (S)-2-Hydroxyglutarate + Quinone <=> 2-Oxoglutarate + Hydroquinone (R12217, EC 1.1.5.13). Catalysed by (S)-2-hydroxyglutarate dehydrogenase: lhgO (FEM44_03120).

Lysine degradation, bacteria, L-lysine => glutarate => succinate/acetyl-CoA (module M00957, partly present):
1) L-Lysine => 5-Aminopentanamide. Reaction R00449. No gene is listed for this step.
2) 5-Aminopentanamide => 5-Aminopentanoate. Reaction R02273. No gene is listed for this step.
3) 5-Aminopentanoate <=> 5-Oxopentanoate. Reaction R02274 (gabT), as in step 4 of module M00956.
4) 5-Oxopentanoate <=> Glutarate. Reaction R02401 (gabD), as in step 5 of module M00956.
5) Glutarate + 2-Oxoglutarate => (S)-2-Hydroxyglutarate + Succinate. Reaction R12216 (csiD), as in step 6 of module M00956.
6) (S)-2-Hydroxyglutarate => 2-Oxoglutarate. Reaction R12217 (lhgO), as in step 7 of module M00956.
7) From the product of step 4: Glutarate => Glutaryl-CoA. Reaction R13035. No gene is listed for this step.
8) Glutaryl-CoA => Crotonoyl-CoA. Reaction R02488. No gene is listed for this step.
9) Crotonoyl-CoA => (S)-3-Hydroxybutanoyl-CoA. (S)-3-Hydroxybutanoyl-CoA <=> Crotonoyl-CoA + H2O (R03026, EC 4.2.1.17). Catalysed by 3-hydroxyacyl-CoA dehydrogenase / enoyl-CoA hydratase / 3-hydroxybutyryl-CoA epimerase: fadJ (FEM44_01880); 3-hydroxyacyl-CoA dehydrogenase / enoyl-CoA hydratase / 3-hydroxybutyryl-CoA epimerase / enoyl-CoA isomerase: fadB (FEM44_09385).
10) (S)-3-Hydroxybutanoyl-CoA <=> Acetoacetyl-CoA. (S)-3-Hydroxybutanoyl-CoA + NAD+ <=> Acetoacetyl-CoA + NADH + H+ (R01975, EC 1.1.1.35). Catalysed by 3-hydroxyacyl-CoA dehydrogenase / enoyl-CoA hydratase / 3-hydroxybutyryl-CoA epimerase: fadJ; 3-hydroxyacyl-CoA dehydrogenase / enoyl-CoA hydratase / 3-hydroxybutyryl-CoA epimerase / enoyl-CoA isomerase: fadB.
11) Acetoacetyl-CoA => Acetyl-CoA. 2 Acetyl-CoA <=> CoA + Acetoacetyl-CoA (R00238, EC 2.3.1.9). Catalysed by acetyl-CoA C-acetyltransferase: FEM44_04155.

Further reactions:
L-Lysine <=> D-Lysine (R00460, EC 5.1.1.10). Catalysed by amino-acid racemase: FEM44_04130.
2-Oxoadipate => (R)-2-Hydroxyglutarate. 2-Oxoadipate + Oxygen <=> (R)-2-Hydroxyglutarate + CO2 (R13011, EC 1.13.11.93). Catalysed by 2-oxoadipate dioxygenase/decarboxylase: FEM44_22215.
(R)-2-Hydroxyglutarate <=> 2-Oxoglutarate (R13036, EC 1.1.-.-). Catalysed by (R)-2-hydroxyglutarate dehydrogenase: FEM44_23370.
[Dihydrolipoyllysine-residue succinyltransferase] S-glutaryldihydrolipoyllysine => Glutaryl-CoA. Glutaryl-CoA + Enzyme N6-(dihydrolipoyl)lysine <=> CoA + [Dihydrolipoyllysine-residue succinyltransferase] S-glutaryldihydrolipoyllysine (R02571, EC 2.3.1.61). Catalysed by 2-oxoglutarate dehydrogenase E2 component (dihydrolipoamide succinyltransferase): odhB (FEM44_18040).
Enzyme N6-(dihydrolipoyl)lysine => Enzyme N6-(lipoyl)lysine. Enzyme N6-(dihydrolipoyl)lysine + NAD+ <=> Enzyme N6-(lipoyl)lysine + NADH + H+ (R07618, EC 1.8.1.4). Catalysed by dihydrolipoyl dehydrogenase: lpdA (FEM44_15055).

Modules complete in this genome:
Lysine degradation, bacteria, L-lysine => succinate (M00956)
